Upstream protein: Dusp7
Organism: Mus musculus (translated from human by orthology)
Modification: phosphorylation
Evidence: text mining, prediction, high-throughput screens or automatic expansion of pathway diagrams; not curated as such by hand; the effect may be indirect
Protein name: Dual specificity protein phosphatase 7

Proteins and sites reported downstream:
1. Mapk1: Thr183 [Reactome]; Tyr185 [Reactome]
2. Mapk3: Thr203 [Reactome]; Tyr205 [Reactome]
3. Mapk7: Thr219 [Reactome]; Tyr221 [Reactome]